Glycerolipid metabolism in Aedes aegypti
Subsystem of Path2Models BMID000000141967, a genome-scale metabolic model of Aedes aegypti. It holds 16 reactions and 27 genes.
The model assigns no subsystems; reactions are grouped by the KEGG pathway of their KEGG reaction, so a group may be only a fragment of its pathway. Arrows are two-way because the pipeline did not curate directions.

1. ATP:(R)-glycerate 3-phosphotransferase (MNXR2756_i), EC 2.7.1.31
   H(+) + 3-phospho-D-glycerate + ADP <=> D-glycerate + ATP  (intracellular)
   Genes: AaeL_AAEL001870

2. D-Glyceraldehyde:NAD+ oxidoreductase (MNXR2740_i), EC 1.2.1.3
   H2O + D-glyceraldehyde + NAD(+) <=> 2 H(+) + NADH(2-) + D-glycerate  (intracellular)
   Genes: AaeL_AAEL009029 or AaeL_AAEL011756 or AaeL_AAEL014080

3. Glycerol:NAD+ oxidoreductase (MNXR641_i), EC 1.1.1.1, 1.1.1.2, 1.1.1.21, 1.1.1.6, 1.1.1.72
   H(+) + NADH(2-) + D-glyceraldehyde <=> NAD(+) + alditol  (intracellular)
   Genes: AaeL_AAEL004088 or AaeL_AAEL004102

4. ATP:glycerol 3-phosphotransferase (MNXR2771_i), EC 2.7.1.30
   H(+) + sn-glycerol 3-phosphate(2-) + ADP <=> ATP + alditol  (intracellular)
   Genes: AaeL_AAEL004853 or AaeL_AAEL006239 or AaeL_AAEL011697

5. Glycerol:NADP+ oxidoreductase (MNXR642_i), EC 1.1.1.1, 1.1.1.2, 1.1.1.21, 1.1.1.72
   H(+) + D-glyceraldehyde + NADPH <=> NADP(+) + alditol  (intracellular)
   Genes: AaeL_AAEL004088 or AaeL_AAEL004102

6. sn-glycerol-3-phosphate phosphohydrolase (MNXR2452_i), EC 3.1.3.21
   H2O + sn-glycerol 3-phosphate(2-) <=> alditol + phosphate  (intracellular)
   Genes: AaeL_AAEL004853 or AaeL_AAEL006239 or AaeL_AAEL011697

7. triacylglycerol acylhydrolase (MNXR32817_i), EC 3.1.1.3, 3.1.1.34, 3.1.1.79
   H2O + a triacylglycerol <=> H(+) + 1,2-diacyl-sn-glycerol + fatty acid anion  (intracellular)
   Genes: AaeL_AAEL012654 or AaeL_AAEL001204

8. acyl-CoA:1,2-diacyl-sn-glycerol O-acyltransferase (MNXR5828_i), EC 2.3.1.20
   CoA + a triacylglycerol <=> acyl-CoA + 1,2-diacyl-sn-glycerol  (intracellular)
   Genes: AaeL_AAEL001204 or AaeL_AAEL012654

9. 1,2-diacyl-sn-glycerol 3-phosphate phosphohydrolase (MNXR4097_i), EC 3.1.3.4, 3.1.3.81
   1,2-diacyl-sn-glycerol + phosphate <=> a 1,2-diacylglycerol-3-phosphate + H2O  (intracellular)
   Genes: AaeL_AAEL005175 or AaeL_AAEL007322 or AaeL_AAEL002727 or AaeL_AAEL011709 or AaeL_AAEL011712 or AaeL_AAEL013849

10. acyl-CoA:1-acyl-sn-glycerol-3-phosphate 2-O-acyltransferase (MNXR7806_i), EC 2.3.1.51
   a 1,2-diacylglycerol-3-phosphate + CoA <=> 1-acyl-sn-glycerol 3-phosphate + acyl-CoA  (intracellular)
   Genes: AaeL_AAEL001000 or AaeL_AAEL010399 or AaeL_AAEL011898 or AaeL_AAEL014026

11. ATP:acylglycerol 3-phosphotransferase (MNXR56149_i), EC 2.7.1.94
   H(+) + 1-acyl-sn-glycerol 3-phosphate + ADP <=> a monoacylglycerol + ATP  (intracellular)
   Genes: AaeL_AAEL008676

12. 1,2-diacyl-sn-glycerol acylhydrolase (MNXR26420_i), EC 3.1.1.-, 3.1.1.3, 3.1.1.79
   H2O + 1,2-diacyl-sn-glycerol <=> H(+) + a monoacylglycerol + fatty acid anion  (intracellular)
   Genes: AaeL_AAEL012654

13. acyl-CoA:sn-glycerol-3-phosphate 1-O-acyltransferase (MNXR6027_i), EC 2.3.1.15
   CoA + 1-acyl-sn-glycerol 3-phosphate <=> acyl-CoA + sn-glycerol 3-phosphate(2-)  (intracellular)
   Genes: AaeL_AAEL000427 or AaeL_AAEL007080

14. ATP:1,2-diacylglycerol 3-phosphotransferase (MNXR1417_i), EC 2.7.1.107
   H(+) + a 1,2-diacylglycerol-3-phosphate + ADP <=> ATP + 1,2-diacyl-sn-glycerol  (intracellular)
   Genes: AaeL_AAEL002727 or AaeL_AAEL011709 or AaeL_AAEL011712 or AaeL_AAEL013849 or AaeL_AAEL005175 or AaeL_AAEL007322

15. ATP:glycerone phosphotransferase (MNXR1537_i), EC 2.7.1.29
   H(+) + ADP + glycerone phosphate <=> ATP + glycerone  (intracellular)
   Genes: AaeL_AAEL004970 or AaeL_AAEL013211

16. Digalactosyl-diacylglycerol galactohydrolase (MNXR36039_i), EC 3.2.1.22
   3-[alpha-D-galactosyl-(1->6)-beta-D-galactosyl]-1,2-diacyl-sn-glycerol + H2O <=> D-galactopyranose + 1,2-diacyl-3-beta-D-galactosyl-sn-glycerol  (intracellular)
   Genes: AaeL_AAEL005188